Murein Biosynthesis in Sedimenticola thiotaurini SIP G1
Subsystem of EMBL GEMs Sedimenticola thiotaurini SIP G1, a genome-scale metabolic model of Sedimenticola thiotaurini SIP G1. It holds 11 reactions and 7 genes.
The model file names no subsystems; reactions are grouped by the subsystem or pathway that their identifiers have in BiGG, VMH, KEGG or MetaCyc, so a group may be only a fragment of its pathway.

1. Murein D,D-carboxypeptidase (murein5p3p) (periplasm) (MDDCP5pp), EC 3.4.16.4
   H2O + Two linked disacharide pentapeptide and tripeptide murein units (uncrosslinked, middle of chain) => D-Alanine + Two linked disacharide tetrapeptide and tripeptide murein units (uncrosslinked, middle of chain)  (periplasm)
   Genes: WP_082117162.1

2. Murein polymerizing transglycosylase (MPTG)
   2 Undecaprenyl-diphospho-N-acetylmuramoyl-(N-acetylglucosamine)-L-ala-D-glu-meso-2,6-diaminopimeloyl-D-ala-D-ala [cytosol] => 2 H+ [cytosol] + 2 Undecaprenyl diphosphate [cytosol] + Two linked disacharide pentapeptide murein units (uncrosslinked, middle of chain) [periplasm]
   Genes: WP_046857950.1 or WP_046860110.1 or (WP_046857950.1 and WP_082117168.1) or (WP_046860110.1 and WP_082117168.1)

3. Murein crosslinking transpeptidase 1A:(A2pm->D-ala) (periplasm) (MCTP1App)
   Two linked disacharide pentapeptide murein units (uncrosslinked, middle of chain) => D-Alanine + Two disacharide linked murein units, pentapeptide crosslinked tetrapeptide (A2pm->D-ala) (middle of chain)  (periplasm)
   Genes: WP_046857950.1 or WP_046859476.1 or WP_046860110.1 or WP_046860267.1

4. Murein D,D-carboxypeptidase (murein5px4p) (periplasm) (MDDCP1pp), EC 3.4.16.4
   H2O + Two disacharide linked murein units, pentapeptide crosslinked tetrapeptide (A2pm->D-ala) (middle of chain) => D-Alanine + Two disacharide linked murein units, tetrapeptide corsslinked tetrapeptide (A2pm->D-ala) (middle of chain)  (periplasm)
   Genes: WP_082117162.1

5. Murein crosslinking transpeptidase 1B:(A2pm->A2pm) (periplasm) (MCTP1Bpp)
   Two linked disacharide pentapeptide murein units (uncrosslinked, middle of chain) => D-Alanyl-D-alanine + Two disacharide linked murein units, pentapeptide corsslinked tripeptide (A2pm->A2pm) (middle of chain)  (periplasm)
   Genes: WP_046857950.1 or WP_046860110.1

6. Murein L,D-carboxypeptidase (murein5px3p) (periplasm) (MLDCP3App), EC 3.4.17.13
   H2O + Two disacharide linked murein units, pentapeptide corsslinked tripeptide (A2pm->A2pm) (middle of chain) => D-Alanyl-D-alanine + Two disacharide linked murein units, tripeptide crosslinked tripeptide (A2pm->A2pm) (middle of chain)  (periplasm)

7. Murein D,D-carboxypeptidase (murein5p5p) (periplasm) (MDDCP3pp), EC 3.4.16.4
   H2O + Two linked disacharide pentapeptide murein units (uncrosslinked, middle of chain) => D-Alanine + Two linked disacharide pentapeptide and tetrapeptide murein units (uncrosslinked, middle of chain)  (periplasm)
   Genes: WP_082117162.1

8. Murein D,D-carboxypeptidase (murein5p4p) (periplasm) (MDDCP4pp), EC 3.4.16.4
   H2O + Two linked disacharide pentapeptide and tetrapeptide murein units (uncrosslinked, middle of chain) => D-Alanine + Two linked disacharide tetrapeptide murein units (uncrosslinked, middle of chain)  (periplasm)
   Genes: WP_082117162.1

9. Murein polymerizing transglycosylase 2 (three linked units) (MPTG2)
   Undecaprenyl-diphospho-N-acetylmuramoyl-(N-acetylglucosamine)-L-ala-D-glu-meso-2,6-diaminopimeloyl-D-ala-D-ala [cytosol] + Two linked disacharide pentapeptide murein units (uncrosslinked, middle of chain) [periplasm] => H+ [cytosol] + Undecaprenyl diphosphate [cytosol] + Three linked disacharide pentapeptide murein units (uncrosslinked, middle of chain) [periplasm]
   Genes: WP_046857950.1 or WP_046860110.1 or WP_082117236.1 or (WP_046857950.1 and WP_082117168.1) or (WP_046860110.1 and WP_082117168.1)

10. Murein crosslinking transpeptidase 1A:(A2pm->D-ala) (periplasm) (MCTP2App)
   Three linked disacharide pentapeptide murein units (uncrosslinked, middle of chain) => 2 D-Alanine + Three disacharide linked murein units (pentapeptide crosslinked tetrapeptide (A2pm->D-ala) tetrapeptide corsslinked tetrapeptide (A2pm->D-ala)) (middle of chain)  (periplasm)
   Genes: WP_046857950.1 or WP_046859476.1 or WP_046860110.1 or WP_046860267.1

11. Murein D,D-carboxypeptidase (murein5px4px4p) (periplasm) (MDDCP2pp), EC 3.4.16.4
   H2O + Three disacharide linked murein units (pentapeptide crosslinked tetrapeptide (A2pm->D-ala) tetrapeptide corsslinked tetrapeptide (A2pm->D-ala)) (middle of chain) => D-Alanine + Three disacharide linked murein units (tetrapeptide crosslinked tetrapeptide (A2pm->D-ala) & tetrapeptide corsslinked tetrapeptide (A2pm->D-ala)) (middle of chain)  (periplasm)
   Genes: WP_082117162.1